Organism: Ovis aries

Ligands in cell-cell communication lists:
1. AMBN: listed by ConnectomeDB2025; inferred from the human pair; PMID 17708745, 21149578
2. AMELX: listed by ConnectomeDB2025; inferred from the human pair; PMID 17708745
3. ENAM: listed by ConnectomeDB2025; inferred from the human pair; PMID 17708745
4. TIMP1 (Metalloproteinase inhibitor 1): listed by ConnectomeDB2025; inferred from the human pair; PMID 16917503

Receptor: CD63